Histidine biosynthesis in Guyparkeria halophila sp2

Genome GCF_009734265.1 (Gammaproteobacteria); 9 of 11 orthologous groups present.

- PrsA, Phosphoribosylpyrophosphate synthetase (COG0462; EC 2.7.6.1): GM160_RS06090 (WP_136866101.1, 319 aa)
  D-ribose 5-phosphate + ATP = 5-phospho-alpha-D-ribose 1-diphosphate + AMP + H(+)
- HisG, ATP phosphoribosyltransferase (COG0040; EC 2.4.2.17): GM160_RS06820 (WP_136866892.1, 213 aa)
  1-(5-phospho-beta-D-ribosyl)-ATP + diphosphate = 5-phospho-alpha-D-ribose 1-diphosphate + ATP
- HisI2, Phosphoribosyl-ATP pyrophosphohydrolase (COG0140; EC 3.6.1.31): GM160_RS00660 (WP_136866829.1, 111 aa)
  1-(5-phospho-beta-D-ribosyl)-ATP + H2O = 1-(5-phospho-beta-D-ribosyl)-5'-AMP + diphosphate + H(+)
- HisI1, Phosphoribosyl-AMP cyclohydrolase (COG0139; EC 3.5.4.19): GM160_RS00665 (WP_136866828.1, 146 aa)
  1-(5-phospho-beta-D-ribosyl)-5'-AMP + H2O = 1-(5-phospho-beta-D-ribosyl)-5-[(5-phospho-beta-D-ribosylamino)methylideneamino]imidazole-4-carboxamide
- HisA, Phosphoribosylformimino-5-aminoimidazole carboxamide ribonucleotide (ProFAR) isomerase (COG0106; EC 5.3.1.16): GM160_RS00675 (WP_136866826.1, 251 aa)
  1-(5-phospho-beta-D-ribosyl)-5-[(5-phospho-beta-D-ribosylamino)methylideneamino]imidazole-4-carboxamide = 5-[(5-phospho-1-deoxy-D-ribulos-1-ylimino)methylamino]-1-(5-phospho-beta-D-ribosyl)imidazole-4-carboxamide
- HisF, Imidazole glycerol-phosphate, synthase subunit (COG0107; EC 4.3.2.10): GM160_RS00670 (WP_156227388.1, 257 aa)
  5-[(5-phospho-1-deoxy-D-ribulos-1-ylimino)methylamino]-1-(5-phospho-beta-D-ribosyl)imidazole-4-carboxamide + L-glutamine = D-erythro-1-(imidazol-4-yl)glycerol 3-phosphate + 5-amino-1-(5-phospho-beta-D-ribosyl)imidazole-4-carboxamide + L-glutamate + H(+)
- HisH, Imidazole glycerol-phosphate synthase, glutamine amidotransferase subunit (COG0118; EC 4.3.2.10): GM160_RS00680 (WP_136866825.1, 210 aa)
  5-[(5-phospho-1-deoxy-D-ribulos-1-ylimino)methylamino]-1-(5-phospho-beta-D-ribosyl)imidazole-4-carboxamide + L-glutamine = D-erythro-1-(imidazol-4-yl)glycerol 3-phosphate + 5-amino-1-(5-phospho-beta-D-ribosyl)imidazole-4-carboxamide + L-glutamate + H(+)
- HisB2, Imidazole glycerol-phosphate dehydratase (COG0131; EC 4.2.1.19): GM160_RS00685 (WP_136866824.1, 197 aa)
  D-erythro-1-(imidazol-4-yl)glycerol 3-phosphate = 3-(imidazol-4-yl)-2-oxopropyl phosphate + H2O
- HisD, Histidinol dehydrogenase (COG0141; EC 1.1.1.23): GM160_RS06815 (WP_156574110.1, 433 aa)
  L-histidinol + 2 NAD(+) + H2O = L-histidine + 2 NADH + 3 H(+)
Not found in this genome: HisB1/GmhB (COG0241), HIS2 (COG1387)
